RNA biosynthesis > RNA polymerase II-dependent transcription > transcription co-activation > MEDIATOR complex > tail module > component MED16
Lotus japonicus, MapMan bin assignment (PLAZA 5.0)

Identifier: 15.3.4.4.3.6
Parent bin: RNA biosynthesis > RNA polymerase II-dependent transcription > transcription co-activation > MEDIATOR complex > tail module

Genes assigned to this bin (2):
- Lj4g0014475
- Lj6g0009911
